Organism: Strongyloides ratti. Proteins placed by automatic annotation (unreviewed entries).

Sub-pathway: D-glyceraldehyde 3-phosphate and acetaldehyde from 2-deoxy-alpha-D-ribose 1-phosphate
Step 2 of 2: deoxyribose-phosphate aldolase (EC 4.1.2.4). Genes: SRAE_2000275300 (A0A090LKL0)
  2-deoxy-D-ribose 5-phosphate = D-glyceraldehyde 3-phosphate + acetaldehyde [RHEA:12821]

Pathway: 2-deoxy-D-ribose 1-phosphate degradation (carbohydrate degradation) in Strongyloides ratti.
